Clusters of the STRING functional association network
Organism: Lactuca sativa

Ca2+-ATPase N terminal autoinhibitory domain, and Sugar transport: LSAT_4X2021, LSAT_9X30940, LSAT_9X26060, LSAT_4X182180, LSAT_1X32600, LSAT_5X48440, LSAT_1X99900, LSAT_6X53100, LSAT_3X86121, LSAT_8X75220, LSAT_8X4880
IPT/TIG domain, and Plant-type cell wall modification: LSAT_9X26060, LSAT_5X48440, LSAT_6X53100, LSAT_8X75220, LSAT_8X4880
Ca2+-ATPase N terminal autoinhibitory domain, and Response to calcium ion: LSAT_8X61661, LSAT_4X131720, LSAT_7X48481, LSAT_4X88560, LSAT_2X83261, LSAT_3X73000
Mixed, incl. Osmosensor activity, and MFS/sugar transport protein: LSAT_9X4861, LSAT_4X182040, LSAT_2X75821, LSAT_6X83401, LSAT_1X6801
P-type calcium transporter activity, and Calcium:proton antiporter activity: LSAT_6X60580, LSAT_7X87940, LSAT_7X2840, LSAT_5X150660, LSAT_9X103240, LSAT_5X144761, LSAT_5X152040, LSAT_4X174400, LSAT_9X120441, LSAT_1X114501, LSAT_4X156741, LSAT_9X7821, LSAT_8X82100, LSAT_4X23640, LSAT_1X44501, LSAT_8X122281, LSAT_8X78840, LSAT_5X55941, LSAT_5X82660, LSAT_5X37840, LSAT_3X134761, LSAT_7X101440
P-type calcium transporter activity, and P-type ATPase, subfamily IV: LSAT_7X2840, LSAT_5X152040, LSAT_9X120441, LSAT_1X114501, LSAT_9X7821, LSAT_8X82100, LSAT_1X44501, LSAT_8X122281, LSAT_5X55941, LSAT_5X82660, LSAT_5X37840, LSAT_3X134761, LSAT_7X101440
P-type calcium transporter activity: LSAT_7X2840, LSAT_1X114501, LSAT_1X44501, LSAT_5X55941, LSAT_5X82660, LSAT_3X134761
Mixed, incl. Cation transporter/ATPase, N-terminus, and Calcium/proton exchanger CAX-like: LSAT_6X60580, LSAT_9X103240, LSAT_5X144761, LSAT_4X23640, LSAT_8X78840
Interferon alpha/beta signaling, and Importin subunit alpha: LSAT_6X30041, LSAT_8X101881, LSAT_9X49160, LSAT_0X44640, LSAT_4X80081
Mixed, incl. Gdt1 family, and KHA domain: LSAT_2X125300, LSAT_7X27220, LSAT_7X108720, LSAT_5X167061, LSAT_2X106141
ATPase-coupled intramembrane lipid transporter activity, and CDC50/LEM3 family: LSAT_4X21500, LSAT_4X20960, LSAT_4X20560, LSAT_4X17140, LSAT_4X20640, LSAT_4X20600, LSAT_0X12940, LSAT_1X91820, LSAT_4X85900, LSAT_1X112120, LSAT_7X110961, LSAT_3X45400, LSAT_3X45440, LSAT_3X46701, LSAT_8X161180, LSAT_5X46700, LSAT_1X35820, LSAT_4X34040, LSAT_2X67020, LSAT_8X88501, LSAT_8X88040, LSAT_3X22421, LSAT_8X30100, LSAT_7X69161, LSAT_3X67441, LSAT_8X40180, LSAT_8X37961, LSAT_4X8120, LSAT_4X94861, LSAT_9X25041, LSAT_3X16240, LSAT_3X15521, LSAT_8X127241, LSAT_2X76301, LSAT_1X78380, LSAT_3X135061, LSAT_8X162521
ATPase-coupled intramembrane lipid transporter activity, and CDC50/LEM3 family: LSAT_4X21500, LSAT_4X17140, LSAT_0X12940, LSAT_1X91820, LSAT_1X112120, LSAT_7X110961, LSAT_3X45400, LSAT_3X45440, LSAT_3X46701, LSAT_8X161180, LSAT_5X46700, LSAT_1X35820, LSAT_4X34040, LSAT_2X67020, LSAT_8X88501, LSAT_3X22421, LSAT_8X30100, LSAT_7X69161, LSAT_3X67441, LSAT_8X40180, LSAT_8X37961, LSAT_4X8120, LSAT_4X94861, LSAT_9X25041, LSAT_3X16240, LSAT_3X15521, LSAT_1X78380, LSAT_3X135061, LSAT_8X162521
ATPase-coupled intramembrane lipid transporter activity, and CDC50/LEM3 family: LSAT_4X21500, LSAT_4X17140, LSAT_1X91820, LSAT_1X112120, LSAT_7X110961, LSAT_3X45400, LSAT_3X45440, LSAT_8X161180, LSAT_1X35820, LSAT_4X34040, LSAT_8X88501, LSAT_3X22421, LSAT_7X69161, LSAT_3X67441, LSAT_8X37961, LSAT_4X8120, LSAT_4X94861, LSAT_9X25041, LSAT_3X16240, LSAT_3X15521, LSAT_8X162521
CDC50/LEM3 family, and ATPase-coupled intramembrane lipid transporter activity: LSAT_4X21500, LSAT_4X17140, LSAT_1X91820, LSAT_1X112120, LSAT_7X110961, LSAT_3X45400, LSAT_8X161180, LSAT_1X35820, LSAT_8X88501, LSAT_7X69161, LSAT_3X67441, LSAT_8X37961, LSAT_4X8120, LSAT_4X94861, LSAT_3X16240, LSAT_8X162521
CDC50/LEM3 family, and P-type ATPase, N-terminal: LSAT_4X17140, LSAT_1X91820, LSAT_7X110961, LSAT_1X35820, LSAT_7X69161, LSAT_3X67441, LSAT_8X37961, LSAT_4X8120, LSAT_4X94861, LSAT_3X16240, LSAT_8X162521
CDC50/LEM3 family, and Flippase activity: LSAT_7X110961, LSAT_3X67441, LSAT_4X8120, LSAT_4X94861, LSAT_3X16240, LSAT_8X162521
CSC1/OSCA1-like, 7TM region, and Annexin repeat: LSAT_4X168700, LSAT_7X15200, LSAT_4X179580, LSAT_5X145081, LSAT_9X4420, LSAT_6X17801, LSAT_4X15380, LSAT_6X73800, LSAT_5X76001, LSAT_3X102481, LSAT_1X56901, LSAT_8X55761, LSAT_8X55821, LSAT_7X93080, LSAT_8X113940, LSAT_8X114320, LSAT_8X114280, LSAT_4X75660, LSAT_6X34200, LSAT_4X61561, LSAT_0X21521, LSAT_9X124621, LSAT_5X171340, LSAT_8X130720, LSAT_4X38640, LSAT_4X30620
Mixed, incl. CSC1/OSCA1-like, cytosolic domain, and Annexin repeat: LSAT_5X145081, LSAT_6X17801, LSAT_4X15380, LSAT_6X73800, LSAT_3X102481, LSAT_1X56901, LSAT_8X113940, LSAT_8X114320, LSAT_8X114280, LSAT_4X75660, LSAT_6X34200, LSAT_9X124621, LSAT_5X171340, LSAT_4X30620
Annexin repeat, and SOUL heme-binding protein: LSAT_6X73800, LSAT_3X102481, LSAT_8X113940, LSAT_8X114320, LSAT_8X114280, LSAT_4X75660, LSAT_9X124621, LSAT_5X171340
CSC1/OSCA1-like, cytosolic domain, and ABC transporters in lipid homeostasis: LSAT_5X145081, LSAT_6X17801, LSAT_4X15380, LSAT_1X56901, LSAT_6X34200, LSAT_4X30620
CSC1/OSCA1-like, 7TM region, and Stem cell fate commitment: LSAT_4X168700, LSAT_4X179580, LSAT_9X4420, LSAT_5X76001, LSAT_8X55761, LSAT_8X55821, LSAT_7X93080, LSAT_0X21521, LSAT_8X130720, LSAT_4X38640
Stem cell fate commitment, and Mitochondrion distribution: LSAT_4X168700, LSAT_4X179580, LSAT_5X76001, LSAT_7X93080, LSAT_8X130720
Mixed, incl. Cation/H+ exchanger, and NCX, central ion-binding domain superfamily: LSAT_1X69000, LSAT_8X52120, LSAT_7X57780, LSAT_8X85581, LSAT_9X91021, LSAT_5X140220, LSAT_8X166381, LSAT_6X31481, LSAT_3X9480, LSAT_4X64520, LSAT_3X47700, LSAT_5X93541, LSAT_8X111440, LSAT_8X147101, LSAT_1X90481, LSAT_2X30841, LSAT_4X73520, LSAT_3X26040, LSAT_1X78141, LSAT_5X129040, LSAT_5X129180, LSAT_2X73780, LSAT_1X55500, LSAT_4X29640, LSAT_7X54900, LSAT_7X5161, LSAT_5X121441, LSAT_4X75700, LSAT_2X111460, LSAT_4X113721, LSAT_2X64181, LSAT_8X67060, LSAT_1X106321, LSAT_4X135761, LSAT_6X13321, LSAT_9X18980, LSAT_2X83581, LSAT_2X75020, LSAT_5X1501, LSAT_6X84600, LSAT_4X89821, LSAT_2X103720, LSAT_1X113420, LSAT_5X188861, LSAT_4X173201, LSAT_1X38401, LSAT_3X136621, LSAT_7X103000, LSAT_7X37560, LSAT_7X113440, LSAT_4X32101
Cation/H+ exchanger, and 3-5 DNA helicase activity: LSAT_1X69000, LSAT_7X57780, LSAT_9X91021, LSAT_3X9480, LSAT_4X64520, LSAT_5X93541, LSAT_8X111440, LSAT_1X90481, LSAT_3X26040, LSAT_1X78141, LSAT_2X73780, LSAT_1X55500, LSAT_4X29640, LSAT_7X5161, LSAT_4X75700, LSAT_2X111460, LSAT_4X113721, LSAT_8X67060, LSAT_1X106321, LSAT_4X135761, LSAT_6X13321, LSAT_9X18980, LSAT_2X83581, LSAT_2X75020, LSAT_5X1501, LSAT_6X84600, LSAT_4X173201, LSAT_3X136621, LSAT_7X37560, LSAT_7X113440
Cation/H+ exchanger, and Cation transporter: LSAT_1X69000, LSAT_7X57780, LSAT_9X91021, LSAT_3X9480, LSAT_4X64520, LSAT_8X111440, LSAT_1X90481, LSAT_3X26040, LSAT_1X78141, LSAT_2X73780, LSAT_4X29640, LSAT_7X5161, LSAT_4X75700, LSAT_2X111460, LSAT_4X113721, LSAT_1X106321, LSAT_9X18980, LSAT_2X83581, LSAT_2X75020, LSAT_5X1501, LSAT_6X84600, LSAT_3X136621, LSAT_7X37560, LSAT_7X113440
Cation/H+ exchanger, and Cation transporter: LSAT_1X69000, LSAT_7X57780, LSAT_3X9480, LSAT_4X64520, LSAT_8X111440, LSAT_1X78141, LSAT_2X73780, LSAT_7X5161, LSAT_2X111460, LSAT_4X113721, LSAT_1X106321, LSAT_9X18980, LSAT_2X75020, LSAT_5X1501, LSAT_6X84600, LSAT_3X136621, LSAT_7X37560, LSAT_7X113440
Cation/H+ exchanger: LSAT_4X64520, LSAT_8X111440, LSAT_2X73780, LSAT_2X111460, LSAT_2X75020, LSAT_7X113440
K+/H+ exchanger, and K(+) efflux antiporter 4/5/6-like: LSAT_1X78141, LSAT_7X5161, LSAT_1X106321, LSAT_3X136621, LSAT_7X37560
Mixed, incl. Sodium, and CYC/TB1, R domain: LSAT_9X91021, LSAT_1X90481, LSAT_3X26040, LSAT_4X29640, LSAT_4X75700, LSAT_2X83581
Sodium ion transport, and Heparan-alpha-glucosaminide N-acetyltransferase, catalytic domain: LSAT_8X52120, LSAT_8X85581, LSAT_5X140220, LSAT_8X166381, LSAT_6X31481, LSAT_3X47700, LSAT_8X147101, LSAT_2X30841, LSAT_4X73520, LSAT_5X129040, LSAT_5X129180, LSAT_7X54900, LSAT_5X121441, LSAT_2X64181, LSAT_4X89821, LSAT_2X103720, LSAT_1X113420, LSAT_5X188861, LSAT_1X38401, LSAT_7X103000, LSAT_4X32101
Sodium ion transport, and Sucrose transport: LSAT_8X52120, LSAT_5X140220, LSAT_6X31481, LSAT_8X147101, LSAT_5X129040, LSAT_5X129180, LSAT_2X64181, LSAT_4X89821, LSAT_2X103720, LSAT_1X113420, LSAT_1X38401, LSAT_7X103000
Sodium ion transport, and Sucrose transport: LSAT_8X52120, LSAT_5X140220, LSAT_8X147101, LSAT_4X89821, LSAT_1X113420, LSAT_1X38401
NCX, central ion-binding domain superfamily: LSAT_6X31481, LSAT_5X129040, LSAT_5X129180, LSAT_2X64181, LSAT_2X103720, LSAT_7X103000
Heparan-alpha-glucosaminide N-acetyltransferase, catalytic domain, and Alpha-N-acetylglucosaminidase: LSAT_8X166381, LSAT_3X47700, LSAT_4X73520, LSAT_7X54900, LSAT_4X32101
Leucine-rich repeat, typical subtype, and Powdery mildew resistance protein, RPW8 domain: LSAT_6X45160, LSAT_3X27400, LSAT_4X152381, LSAT_3X37841, LSAT_8X52201, LSAT_6X51420, LSAT_6X48860, LSAT_6X48780, LSAT_6X51440, LSAT_8X152241, LSAT_2X32820, LSAT_4X46101, LSAT_8X138620, LSAT_8X79221, LSAT_2X68540, LSAT_2X68580, LSAT_9X35080, LSAT_8X111040, LSAT_9X10681, LSAT_7X24240, LSAT_4X37680, LSAT_4X37821, LSAT_4X37921, LSAT_8X157740, LSAT_9X109041, LSAT_0X39741, LSAT_1X60901, LSAT_1X60921, LSAT_7X55120, LSAT_2X117961, LSAT_8X113121, LSAT_8X138180, LSAT_1X97221, LSAT_4X148261, LSAT_1X13640, LSAT_1X3521, LSAT_6X7801, LSAT_2X120501, LSAT_2X120441, LSAT_0X36121, LSAT_6X54541, LSAT_8X68380, LSAT_7X97721, LSAT_7X97581, LSAT_7X97661, LSAT_7X97781, LSAT_8X37500, LSAT_8X138300, LSAT_8X138400, LSAT_9X117821, LSAT_3X68961, LSAT_6X97601, LSAT_4X110280, LSAT_2X4981, LSAT_0X21080
Leucine-rich repeat, typical subtype, and Powdery mildew resistance protein, RPW8 domain: LSAT_6X45160, LSAT_3X27400, LSAT_8X52201, LSAT_6X51420, LSAT_6X48780, LSAT_6X51440, LSAT_8X152241, LSAT_2X32820, LSAT_4X46101, LSAT_8X138620, LSAT_8X79221, LSAT_2X68540, LSAT_2X68580, LSAT_9X35080, LSAT_8X111040, LSAT_9X10681, LSAT_4X37680, LSAT_4X37821, LSAT_8X157740, LSAT_9X109041, LSAT_0X39741, LSAT_1X60901, LSAT_1X60921, LSAT_7X55120, LSAT_2X117961, LSAT_8X113121, LSAT_8X138180, LSAT_1X97221, LSAT_1X13640, LSAT_1X3521, LSAT_6X7801, LSAT_2X120501, LSAT_2X120441, LSAT_6X54541, LSAT_8X68380, LSAT_7X97721, LSAT_7X97581, LSAT_7X97661, LSAT_8X37500, LSAT_8X138300, LSAT_8X138400, LSAT_9X117821, LSAT_4X110280, LSAT_2X4981, LSAT_0X21080
Leucine-rich repeat, typical subtype, and Powdery mildew resistance protein, RPW8 domain: LSAT_6X45160, LSAT_3X27400, LSAT_6X51420, LSAT_6X48780, LSAT_6X51440, LSAT_8X152241, LSAT_2X32820, LSAT_4X46101, LSAT_8X138620, LSAT_2X68540, LSAT_2X68580, LSAT_9X35080, LSAT_8X111040, LSAT_9X10681, LSAT_4X37821, LSAT_8X157740, LSAT_9X109041, LSAT_0X39741, LSAT_1X60901, LSAT_1X60921, LSAT_7X55120, LSAT_2X117961, LSAT_1X97221, LSAT_1X13640, LSAT_1X3521, LSAT_6X7801, LSAT_2X120441, LSAT_6X54541, LSAT_8X68380, LSAT_7X97721, LSAT_7X97581, LSAT_8X37500, LSAT_8X138300, LSAT_8X138400, LSAT_9X117821, LSAT_4X110280, LSAT_2X4981
Mixed, incl. Receptor-like protein 23-like, and Leucine-rich repeats, typical (most populated) subfamily: LSAT_6X45160, LSAT_3X27400, LSAT_6X51420, LSAT_6X48780, LSAT_6X51440, LSAT_8X152241, LSAT_2X32820, LSAT_4X46101, LSAT_2X68540, LSAT_2X68580, LSAT_8X111040, LSAT_9X10681, LSAT_4X37821, LSAT_8X157740, LSAT_9X109041, LSAT_1X60901, LSAT_1X60921, LSAT_7X55120, LSAT_2X117961, LSAT_1X97221, LSAT_1X3521, LSAT_6X7801, LSAT_6X54541, LSAT_8X68380, LSAT_7X97721, LSAT_7X97581, LSAT_8X37500, LSAT_8X138300, LSAT_8X138400, LSAT_9X117821, LSAT_4X110280, LSAT_2X4981
Mixed, incl. Receptor-like protein 23-like, and Leucine-rich repeats, typical (most populated) subfamily: LSAT_6X45160, LSAT_3X27400, LSAT_6X51420, LSAT_6X48780, LSAT_8X152241, LSAT_2X32820, LSAT_4X46101, LSAT_2X68540, LSAT_2X68580, LSAT_8X111040, LSAT_4X37821, LSAT_8X157740, LSAT_9X109041, LSAT_1X60901, LSAT_1X60921, LSAT_7X55120, LSAT_2X117961, LSAT_1X97221, LSAT_1X3521, LSAT_6X7801, LSAT_6X54541, LSAT_8X68380, LSAT_7X97721, LSAT_8X37500, LSAT_8X138400, LSAT_9X117821, LSAT_4X110280
Mixed, incl. Receptor-like protein 23-like, and Leucine-rich repeats, typical (most populated) subfamily: LSAT_3X27400, LSAT_6X51420, LSAT_6X48780, LSAT_8X152241, LSAT_2X32820, LSAT_4X46101, LSAT_2X68580, LSAT_8X111040, LSAT_4X37821, LSAT_9X109041, LSAT_1X60901, LSAT_1X60921, LSAT_1X97221, LSAT_6X7801, LSAT_6X54541, LSAT_8X68380, LSAT_7X97721, LSAT_8X138400, LSAT_9X117821, LSAT_4X110280
